Organism: Marchantia polymorpha
Source: MapMan bin assignment (MapMan store resource 538)

Genes assigned to this bin (1):
- mapoly0074s0062

MapMan bin: Chromatin organisation > DNA methylation > ROS1-mediated DNA demethylation > ROS1-recruitment complex > component IDM2/IDM3
Identifier: 12.5.3.2.3
Parent bin: Chromatin organisation > DNA methylation > ROS1-mediated DNA demethylation > ROS1-recruitment complex
